EMBL GEMs Rhodococcus corynebacterioides NBRC 14404: Propanoate metabolism
Organism: Rhodococcus corynebacterioides NBRC 14404
3 reactions and 9 genes.
The model file names no subsystems; reactions are grouped by the subsystem or pathway that their identifiers have in BiGG, VMH, KEGG or MetaCyc, so a group may be only a fragment of its pathway.

- ATP + CoA + Propionate (n-C3:0) => AMP + Propanoyl-CoA + Diphosphate in the cytosol. Acetyl-CoA synthase (propionate) (EC 6.2.1.17), encoded by acs or RC2_RS02780.
- ATP + Bicarbonate + Propanoyl-CoA => ADP + H+ + (S)-Methylmalonyl-CoA + Phosphate in the cytosol. Propionyl-CoA carboxylase (EC 6.4.1.3), encoded by (RC2_RS08350 and RC2_RS11175) or (RC2_RS08355 and RC2_RS06835) or (RC2_RS15340 and RC2_RS06840) or (RC2_RS06840 and RC2_RS06835).
- CoA + NAD+ + (S)-Methylmalonate semialdehyde => CO2 + NADH + Propanoyl-CoA in the cytosol. (S)-Methylmalonate semialdehyde:NAD+ oxidoreductase (CoA-propanoylating) (EC 1.2.1.27), encoded by RC2_RS05375.